Butanoate metabolism - Trueperella bernardiae
KEGG pathway tber00650
Organism: Trueperella bernardiae (Prokaryotes > Bacteria > Actinomycetota > Trueperella)
Derived from the reference map by orthology, which does not show that the pathway is active here.
Only part of this genome's gene assignments is listed here.
Class: Metabolism > Carbohydrate metabolism

Reactions
Succinate <=> Fumarate. Quinone + Succinate <=> Hydroquinone + Fumarate (R02164, EC 1.3.5.1). Catalysed by succinate dehydrogenase flavoprotein subunit: QPC17_06505; succinate dehydrogenase cytochrome b subunit: QPC17_06510.
Pyruvate => Acetyl-CoA. Acetyl-CoA + Formate <=> CoA + Pyruvate (R00212, EC 2.3.1.54). Catalysed by formate C-acetyltransferase: pflB (QPC17_06330).
Pyruvate => (S)-2-Acetolactate. (S)-2-Acetolactate + CO2 <=> 2 Pyruvate (R00226, EC 2.2.1.6). Catalysed by acetolactate synthase I/II/III large subunit: QPC17_06365; acetolactate synthase I/III small subunit: ilvN (QPC17_06360).
Pyruvate => Acetyl-CoA. 2 Reduced ferredoxin + Acetyl-CoA + CO2 + 2 H+ <=> 2 Oxidized ferredoxin + Pyruvate + CoA (R01196, EC 1.2.7.1). Catalysed by pyruvate ferredoxin oxidoreductase alpha subunit: QPC17_05040; pyruvate ferredoxin oxidoreductase beta subunit: QPC17_05035; pyruvate ferredoxin oxidoreductase gamma subunit: QPC17_05045.
